Organism: Cupriavidus phytorum. Proteins placed by automatic annotation (unreviewed entries).

Sub-pathway: glutaryl-CoA from L-lysine
Step 6 of 6: dihydrolipoyllysine-residue succinyltransferase (EC 2.3.1.61). Genes: C7416_102343 (A0A2W7P7S6)
  N(6)-[(R)-dihydrolipoyl]-L-lysyl-[protein] + succinyl-CoA = N(6)-[(R)-S(8)-succinyldihydrolipoyl]-L-lysyl-[protein] + CoA [RHEA:15213]

Pathway: L-lysine degradation via saccharopine pathway (amino-acid degradation) in Cupriavidus phytorum.
